Vancomycin resistance - Paenibacillus ihbetae
KEGG pathway pib01502
Organism: Paenibacillus ihbetae (Prokaryotes > Bacteria > Bacilli > Paenibacillus)
The steps and any description are KEGG's general ones. This genome's genes are matched to them by orthology.
Only part of this genome's gene assignments is listed here.
Class: Human Diseases > Drug resistance: antimicrobial

Vancomycin (VCM) is a glycopeptide antibiotic agent that inhibits the synthesis of peptidolgycan in the production of bacterial cell walls. It is active in most Gram-positive bacteria and acts by binding to the D-Ala-D-Ala C-terminus of pentapeptide, thus blocking the addition of subunits to the peptidoglycan backbone. The resistance to VCM was first described among enterococci in the late 1980s in Europe. Subsequently, vancomycin-resistant enteococci (VRE) have been observed in many countries. The genes encoding resistance are carried on plasmids that can tranfer themselves from cell to cell and on tranponsons that can jump from plamids to the chromosome. Up to now, at least six resistance operon types are characterized, namely VanA, VanB, VanC, VanD, VanE and VanG. The VanA and VanB operons are detected on plasmids or in the chromosome, whereas the rest are found in the chromosome. In addition, Streptomyces, which is non-pathogenic, non-glycopeptide-producing actinomycete, also shows high-level resistance to VCM. In Streptomyces, novel genes (vanK and vanJ) are characterized with no counterparts found in the resistance clusters of pathogenic bacteria. The expression of vancomycin resistance pathway is induced by the VanS-VanR two component system, and D-Ala-D-Lac or D-Ala-D-Ser dipsipeptides are formed in place of D-Ala-D-Ala dipeptide. Thus, VCM cannot bind to pentadepsipeptide[D-Lac] or pentadepsipeptide[D-Ser]. The D-Ala-D-Lac variation shows high levels of resistance to VCM, especially in VanA type, wheras the D-Ala-D-Ser variation shows low levels of resistance. The modified pepidoglycan can interact with cross-linking enzymes (PBPs), thus cell wall is successfully formed.

## Genes
  BBD41_02340: phospho-N-acetylmuramoyl-pentapeptide-transferase [K01000; EC 2.7.8.13]
  BBD41_05830: phospho-N-acetylmuramoyl-pentapeptide-transferase [K01000; EC 2.7.8.13]
  BBD41_19600: alanine racemase [K01775; EC 5.1.1.1]
  BBD41_10525: D-alanine--D-alanine ligase A [K01921; EC 6.3.2.4]
  BBD41_22065: D-alanine--D-alanine ligase [K01921; EC 6.3.2.4]
  BBD41_05835: UDP-N-acetylmuramoyl-tripeptide--D-alanyl-D-alanine ligase [K01929; EC 6.3.2.10]
  BBD41_05815: undecaprenyldiphospho-muramoylpentapeptide beta-N-acetylglucosaminyltransferase [K02563; EC 2.4.1.227]
  BBD41_02365: D-Ala-D-Ala carboxypeptidase VanY [K07260; EC 3.4.17.14]
  BBD41_11240: peptidase M15 [K07260; EC 3.4.17.14]
  BBD41_23245: D-alanyl-D-alanine carboxypeptidase [K07260; EC 3.4.17.14]
  BBD41_11490: vancomycin resistance protein VanW [K18346]
